Isoleucine, leucine, valine biosynthesis in uncultured Gellertiella

Genome GCF_963457605.1 (Alphaproteobacteria); 10 of 11 orthologous groups present.

- IlvA, Threonine deaminase (COG1171; EC 4.3.1.19): R2K59_RS18935 (WP_316653872.1, 414 aa)
- IlvB, Acetolactate synthase large subunit (COG0028; EC 2.2.1.6): R2K59_RS03910 (WP_316656930.1, 585 aa), R2K59_RS04425 (WP_316655059.1, 550 aa), R2K59_RS09895 (WP_316650772.1, 537 aa), R2K59_RS10955 (WP_316651135.1, 544 aa), R2K59_RS15140 (WP_316652722.1, 521 aa)
- IlvH, Acetolactate synthase small subunit (COG0440; EC 2.2.1.6): R2K59_RS03905 (WP_316654898.1, 190 aa)
- IlvC, Ketol-acid reductoisomerase (COG0059; EC 1.1.1.86): R2K59_RS03810 (WP_316654860.1, 339 aa)
- IlvD, Dihydroxyacid dehydratase (COG0129; EC 4.2.1.9): R2K59_RS03435 (WP_316654720.1, 580 aa), R2K59_RS14335 (WP_316652415.1, 613 aa), R2K59_RS18770 (WP_316653807.1, 613 aa)
- LeuA, Isopropylmalate synthase (COG0119; EC 2.3.3.13): R2K59_RS05145 (WP_316655270.1, 574 aa), R2K59_RS08120 (WP_316656285.1, 285 aa), R2K59_RS17340 (WP_316653431.1, 538 aa)
- LeuC, 3-isopropylmalate dehydratase large subunit (COG0065; EC 4.2.1.33): R2K59_RS09595 (WP_316656831.1, 469 aa)
- LeuD, 3-isopropylmalate dehydratase small subunit (COG0066; EC 4.2.1.33): R2K59_RS10345 (WP_316650936.1, 201 aa)
- IlvE, Branched-chain amino acid aminotransferase (COG0115; EC 2.6.1.42): R2K59_RS04360 (WP_316655047.1, 287 aa), R2K59_RS06445 (WP_316655705.1, 211 aa), R2K59_RS15185 (WP_316652737.1, 365 aa)
- AspB, Alanine aminotransferase (COG0436; EC 2.6.1.2): R2K59_RS01120 (WP_316653976.1, 406 aa), R2K59_RS04825 (WP_316655167.1, 400 aa), R2K59_RS09900 (WP_316650773.1, 396 aa), R2K59_RS11275 (WP_316651250.1, 402 aa), R2K59_RS12485 (WP_316651674.1, 409 aa), R2K59_RS12510 (WP_316651688.1, 390 aa), R2K59_RS13650 (WP_316652157.1, 389 aa)
Not found in this genome: TyrB (COG1448)
